Pathway: p53 signaling pathway - Rhinopithecus bieti (black snub-nosed monkey)
KEGG pathway rbb04115
Organism: Rhinopithecus bieti (black snub-nosed monkey) (Eukaryotes > Animals > Mammals > Primates)
Projected from a reference pathway through KEGG orthologs, so not all of it need apply to this organism.
Class: Cellular Processes > Cell growth and death

p53 activation is induced by a number of stress signals, including DNA damage, oxidative stress and activated oncogenes. The p53 protein is employed as a transcriptional activator of p53-regulated genes. This results in three major outputs; cell cycle arrest, cellular senescence or apoptosis. Other p53-regulated gene functions communicate with adjacent cells, repair the damaged DNA or set up positive and negative feedback loops that enhance or attenuate the functions of the p53 protein and integrate these stress responses with other signal transduction pathways.

Interactions and regulation (reference wiring, genes placed by orthology):
* ATM activates CHEK2 and TP53 by phosphorylation.
* CHEK2 activates TP53 by phosphorylation.
* TP53 activates MDM2/108535938 [MDM2].
* TP53 induces expression of CDKN1A, SFN, RPRM, GADD45B/GADD45A/GADD45G, GTSE1, FAS, PIDD1, TNFRSF10A/TNFRSF10B, BAX, PMAIP1, TP53I3/EI24/108544673 [EI24], SHISA5/108525394 [SHISA5], PERP, ZMAT3, SIAH1/108517356 [SIAH1], IGFBP3, SERPINE1, ADGRB1, CD82, THBS1, SERPINB5, DDB2, RRM2/RRM2B, SESN1/SESN3/SESN2, PTEN, TSC2, STEAP3, MDM2/108535938 [MDM2], COP1, RCHY1, CCNG1/CCNG2, PPM1D, TP73, SIVA1, AIFM2 and ZNF385A.
* SFN inhibits the complex of CDK1 + CCNB1/CCNB2.
* CDKN1A inhibits the complex of CDK4/CDK6 + CCND1/CCND2/CCND3 and the complex of CDK2 + CCNE1/CCNE2.
* GADD45B/GADD45A/GADD45G inhibits the complex of CDK1 + CCNB1/CCNB2.
* TNFRSF10A/TNFRSF10B acts indirectly on CASP8.
* CASP8 activates 108512689 [CASP3].
* SIVA1 inhibits BCL2L1 and BCL2.
* BCL2 inhibits BAX.
* BCL2L1 inhibits BAX.
* SIAH1/108517356 [SIAH1] acts indirectly on CYCS group (CYCS, 108523439 [CYC], 108524923 [CYC], 108530087 [CYC], 108532915 [CYC], 108533297 [CYC], 108535521 [CYC], 108536287 [CYC], 108538827 [CYC]).
* CYCS group activates CASP9.
* CASP9 activates 108512689 [CASP3].
* IGFBP3 inhibits IGF1.
* ATR activates CHEK1 and TP53 by phosphorylation.
* CHEK1 activates TP53 by phosphorylation.
* CDKN2A inhibits MDM2/108535938 [MDM2].
* 108523458 [BBC3] induces expression of TP53.
* BID acts indirectly on CYCS group.
* APAF1 activates CASP9.
* MDM4 activates MDM2/108535938 [MDM2].
* MDM4 inhibits TP53.
* PPP1R13L/108525244 [PPP1R13L] inhibits TP53.

Genes:
* 108512689: LOW QUALITY PROTEIN: caspase-3-like [K02187; EC 3.4.22.56]
* PIDD1 (108513008): p53-induced death domain-containing protein 1 [K10130]
* PERP (108513288): p53 apoptosis effector related to PMP-22 [K10136]
* TP53 (108514363): cellular tumor antigen p53 isoform X1 [K04451]
* GTSE1 (108514516): G2 and S phase-expressed protein 1 [K10129]
* ZNF385A (108514614): zinc finger protein 385A isoform X1 [K26543]
* CDK2 (108516053): cyclin-dependent kinase 2 isoform X1 [K02206; EC 2.7.11.22]
* RRM2 (108516338): LOW QUALITY PROTEIN: ribonucleoside-diphosphate reductase subunit M2 [K10808; EC 1.17.4.1]
* 108517356: E3 ubiquitin-protein ligase SIAH1-like [K04506; EC 2.3.2.27]
* ATM (108517380): LOW QUALITY PROTEIN: serine-protein kinase ATM [K04728; EC 2.7.11.1]
* CDK1 (108517523): cyclin-dependent kinase 1 [K02087; EC 2.7.11.22, 2.7.11.23]
* CHEK2 (108517558): serine/threonine-protein kinase Chk2 isoform X1 [K06641; EC 2.7.11.1]
* SFN (108518169): 14-3-3 protein sigma [K06644]
* SESN2 (108518218): sestrin-2 [K20394]
* SERPINE1 (108518939): plasminogen activator inhibitor 1 [K03982]
* CD82 (108519271): CD82 antigen isoform X1 [K06509]
* TSC2 (108519399): tuberin isoform X1 [K07207]
* RRM2B (108520195): LOW QUALITY PROTEIN: ribonucleoside-diphosphate reductase subunit M2 B [K10808; EC 1.17.4.1]
* SIVA1 (108521881): apoptosis regulatory protein Siva isoform X1 [K22744]
* DDB2 (108521962): DNA damage-binding protein 2 [K10140]
* 108523439: cytochrome c [K08738]
* 108523458: Bcl-2-binding component 3 [K10132]
* BAX (108523624): apoptosis regulator BAX isoform X1 [K02159]
* CYCS (108524009): cytochrome c [K08738]
* BCL2L1 (108524131): bcl-2-like protein 1 isoform X1 [K04570]
* CASP9 (108524269): caspase-9 isoform X1 [K04399; EC 3.4.22.62]
* CDK4 (108524397): cyclin-dependent kinase 4 [K02089; EC 2.7.11.22]
* 108524923: cytochrome c [K08738]
* 108525244: RelA-associated inhibitor [K27356]
* 108525394: protein shisa-5 [K10135]
* SERPINB5 (108526370): serpin B5 [K10139]
* PMAIP1 (108526400): phorbol-12-myristate-13-acetate-induced protein 1 [K10131]
* BCL2 (108526412): apoptosis regulator Bcl-2 isoform X1 [K02161]
* FAS (108526609): tumor necrosis factor receptor superfamily member 6 isoform X1 [K04390]
* THBS1 (108526966): thrombospondin-1 [K16857]
* SHISA5 (108527024): protein shisa-5 isoform X1 [K10135]
* GORAB (108527267): RAB6-interacting golgin isoform X1 [K19748]
* SIAH1 (108527408): E3 ubiquitin-protein ligase SIAH1 isoform X1 [K04506; EC 2.3.2.27]
* PTEN (108527540): phosphatidylinositol 3,4,5-trisphosphate 3-phosphatase and dual-specificity protein phosphatase PTEN isoform X1 [K01110; EC 3.1.3.16, 3.1.3.48, 3.1.3.67]
* CDKN1A (108528336): LOW QUALITY PROTEIN: cyclin-dependent kinase inhibitor 1 [K06625]
* CDK6 (108528490): cyclin-dependent kinase 6 [K02091; EC 2.7.11.22]
* PPM1D (108528847): protein phosphatase 1D [K10147; EC 3.1.3.16]
* 108530087: cytochrome c [K08738]
* AIFM2 (108530351): apoptosis-inducing factor 2 [K22745]
* CCNE1 (108530611): G1/S-specific cyclin-E1 isoform X1 [K06626]
* PPP1R13L (108531099): LOW QUALITY PROTEIN: relA-associated inhibitor [K27356]
* GADD45B (108531451): growth arrest and DNA damage-inducible protein GADD45 beta [K04402]
* RPRM (108531761): protein reprimo [K10128]
* CASP8 (108532002): caspase-8 isoform X1 [K04398; EC 3.4.22.61]
* MDM2 (108532254): E3 ubiquitin-protein ligase Mdm2 isoform X1 [K06643; EC 2.3.2.27]
* CCNG2 (108532471): cyclin-G2 [K10146]
* RCHY1 (108532499): RING finger and CHY zinc finger domain-containing protein 1 isoform X1 [K10144; EC 2.3.2.27]
* GADD45A (108532870): growth arrest and DNA damage-inducible protein GADD45 alpha [K04402]
* 108532915: cytochrome c [K08738]
* ZMAT3 (108532965): zinc finger matrin-type protein 3 isoform X1 [K10137]
* 108533297: cytochrome c [K08738]
* CCND3 (108533501): LOW QUALITY PROTEIN: G1/S-specific cyclin-D3 [K10152]
* SESN1 (108533808): LOW QUALITY PROTEIN: sestrin-1 [K10141]
* IGFBP3 (108534795): insulin-like growth factor-binding protein 3 isoform X1 [K10138]
* MDM4 (108535187): protein Mdm4 isoform X1 [K10127]
* 108535521: cytochrome c [K08738]
* SESN3 (108535737): sestrin-3 isoform X1 [K10141]
* ATR (108535876): LOW QUALITY PROTEIN: serine/threonine-protein kinase ATR [K06640; EC 2.7.11.1]
* 108535938: LOW QUALITY PROTEIN: E3 ubiquitin-protein ligase Mdm2-like [K06643; EC 2.3.2.27]
* TP73 (108536014): tumor protein p73 isoform X1 [K10148]
* 108536287: cytochrome c [K08738]
* CCND2 (108536489): G1/S-specific cyclin-D2 [K10151]
* CDKN2A (108537054): cyclin-dependent kinase inhibitor 2A [K06621]
* TNFRSF10A (108537955): tumor necrosis factor receptor superfamily member 10A [K04722]
* GADD45G (108538612): growth arrest and DNA damage-inducible protein GADD45 gamma [K04402]
* CCND1 (108538745): G1/S-specific cyclin-D1 [K04503]
* 108538827: cytochrome c [K08738]
* CCNE2 (108539896): LOW QUALITY PROTEIN: G1/S-specific cyclin-E2 [K06626]
* CCNG1 (108540045): cyclin-G1 [K10145]
* TNFRSF10B (108540791): tumor necrosis factor receptor superfamily member 10B isoform X1 [K04722]
* CCNB1 (108541164): G2/mitotic-specific cyclin-B1 [K05868]
* BID (108541711): BH3-interacting domain death agonist [K04726]
* COP1 (108541919): LOW QUALITY PROTEIN: E3 ubiquitin-protein ligase RFWD2 [K10143; EC 2.3.2.27]
* STEAP3 (108542102): LOW QUALITY PROTEIN: metalloreductase STEAP3 [K10142; EC 1.16.1.-]
* EI24 (108542333): LOW QUALITY PROTEIN: etoposide-induced protein 2.4 homolog [K10134]
* CHEK1 (108542336): serine/threonine-protein kinase Chk1 isoform X1 [K02216; EC 2.7.11.1]
* TP53I3 (108543034): quinone oxidoreductase PIG3 isoform X1 [K10133; EC 1.6.5.5]
* IGF1 (108543134): insulin-like growth factor I isoform X1 [K05459]
* APAF1 (108543462): LOW QUALITY PROTEIN: apoptotic protease-activating factor 1 [K02084]
* ADGRB1 (108544151): brain-specific angiogenesis inhibitor 1 [K04596]
* 108544673: etoposide-induced 2.4 mRNA [K10134]
* CCNB2 (108544822): G2/mitotic-specific cyclin-B2 [K21770]

Related pathways:
* Cell cycle; Apoptosis; Cellular senescence
